Organism: Mus musculus
Source: Rat Genome Database disease ontology annotations
Evidence codes: ISO sequence orthology

Genes annotated directly (3):
- Ahr (aryl-hydrocarbon receptor): ISO from CTD PMID:36093370
- Sox17 (SRY (sex determining region Y)-box 17): ISO from CTD PMID:24154490
- Trem2 (triggering receptor expressed on myeloid cells 2): ISO from CTD PMID:39288838

Disease: Teratogenesis
The formation of CONGENITAL ABNORMALITIES.
Identifier: DOID:9007337
Parent terms: is a Pathologic Processes
